AGORA2 Coprobacillus cateniformis D6: Lysine metabolism
Organism: Coprobacillus cateniformis D6
8 reactions and 5 genes.

1. dihydrodipicolinate synthase, EC 4.3.3.7
   L-Aspartate 4-semialdehyde + Pyruvate => 2,3-Dihydrodipicolinate + 2 Water + proton  (cytosol)
   Genes: dapA or dapA

2. dihydrodipicolinate reductase (NADPH), EC 1.3.1.26
   2,3-Dihydrodipicolinate + proton + Nicotinamide adenine dinucleotide phosphate - reduced => Nicotinamide adenine dinucleotide phosphate + 2,3,4,5-Tetrahydrodipicolinate  (cytosol)
   Genes: dapB

3. diaminopimelate dehydrogenase
   2 proton + Nicotinamide adenine dinucleotide phosphate - reduced + Ammonium + 2,3,4,5-Tetrahydrodipicolinate => meso-2,6-Diaminoheptanedioate + Nicotinamide adenine dinucleotide phosphate  (cytosol)

4. diaminopimelate decarboxylase, EC 4.1.1.20
   meso-2,6-Diaminoheptanedioate + proton => Carbon dioxide + L-lysine  (cytosol)
   Genes: lysA

5. diaminopimelate epimerase, EC 5.1.1.7
   LL-2,6-Diaminoheptanedioate <=> meso-2,6-Diaminoheptanedioate  (cytosol)
   Genes: dapF

6. 2,3,4,5-Tetrahydrodipicolinate:NAD+ oxidoreductase
   Nicotinamide adenine dinucleotide + 2,3,4,5-Tetrahydrodipicolinate <=> 2,3-Dihydrodipicolinate + proton + Nicotinamide adenine dinucleotide - reduced  (cytosol)
   Genes: dapB

7. L-2-Amino-6-oxopimelate conversion to 2,3,4,5-Tetrahydrodipicolinate (spontaneous)
   L-2-Amino-6-oxopimelate => Water + proton + 2,3,4,5-Tetrahydrodipicolinate  (cytosol)

8. succinyl-diaminopimelate desuccinylase, EC 3.5.1.18
   Water + N-Succinyl-LL-2,6-diaminoheptanedioate => LL-2,6-Diaminoheptanedioate + Succinate  (cytosol)
   Genes: HMPREF0273_RS0114650

Genes: lysA, dapF, dapB, dapA, HMPREF0273_RS0114650